CDP-diacylglycerol biosynthesis in Colletotrichum sidae

Class: Phospholipid metabolism. Proteins placed by automatic annotation (unreviewed entries).

Sub-pathway: CDP-diacylglycerol from sn-glycerol 3-phosphate
Step 3 of 3: phosphatidate cytidylyltransferase (EC 2.7.7.41). Genes: C8034_v011862 (A0A4R8TF85)
  a 1,2-diacyl-sn-glycero-3-phosphate + CTP + H(+) = a CDP-1,2-diacyl-sn-glycerol + diphosphate [RHEA:16229]

Not placed at a step:
Other members. Genes: C8034_v010646 (A0A4R8TAC6)
